# Protein homeostasis > ubiquitin-proteasome system > 26S proteasome > 19S regulatory particle > lid subcomplex > regulatory component RPN11

Organism: Marchantia polymorpha
Source: MapMan bin assignment (MapMan store resource 538)

Genes assigned to this bin (2):
- mapoly0197s0012
- mapoly0182s0010

Identifier: 19.2.5.2.2.7
Parent bin: Protein homeostasis > ubiquitin-proteasome system > 26S proteasome > 19S regulatory particle > lid subcomplex
